Organism: Thauera terpenica 58Eu. Proteins placed by automatic annotation (unreviewed entries).

Sub-pathway: glycine from L-serine
Step 1 of 1: glycine hydroxymethyltransferase (EC 2.1.2.1). Genes: glyA (M622_08450, T0ASL1), glyA (M622_01105, T0AWB6)
  (6R)-5,10-methylene-5,6,7,8-tetrahydrofolate + glycine + H2O = (6S)-5,6,7,8-tetrahydrofolate + L-serine [RHEA:15481]

Pathway: glycine biosynthesis (amino-acid biosynthesis) in Thauera terpenica 58Eu.
